Fatty acid metabolism in Mesembrinibis cayennensis

Class: Lipid metabolism. Proteins placed by automatic annotation (unreviewed entries).

Member. Genes: Acot11 (MESCAY_R13438, A0A7L0PZR7)
  butanoyl-CoA + H2O = butanoate + CoA + H(+) [RHEA:40111]
Member: acetyl-CoA hydrolase (EC 3.1.2.1). Genes: Acot12 (MESCAY_R14460, A0A7L0PH00)
  butanoyl-CoA + H2O = butanoate + CoA + H(+) [RHEA:40111]
  hexanoyl-CoA + H2O = hexanoate + CoA + H(+) [RHEA:40115]
  acetyl-CoA + H2O = acetate + CoA + H(+) [RHEA:20289]
Other members. Genes: Tmem189 (MESCAY_R03693, A0A7L0P6Z1)
